A KEGG organism pathway
Organism: Mariniblastus fucicola (Prokaryotes > Bacteria > Planctomycetota > Mariniblastus)
Genes are placed on KEGG's reference pathway by orthology. The organism may not use every step.

Reaction sequence 1:
1. alpha-D-Glucose => alpha-D-Glucose 6-phosphate. ATP + alpha-D-Glucose <=> ADP + alpha-D-Glucose 6-phosphate (R01786, EC 2.7.1.2). Catalysed by glucokinase: glcK_1 (MFFC18_24860), glcK_2 (MFFC18_30450).
2. alpha-D-Glucose 6-phosphate <=> D-Fructose 6-phosphate (R13199, EC 5.3.1.9). Catalysed by glucose-6-phosphate isomerase: pgi (MFFC18_50060).
3. D-Fructose 6-phosphate => D-Fructose 1,6-bisphosphate. ATP + D-Fructose 6-phosphate <=> ADP + D-Fructose 1,6-bisphosphate (R00756, EC 2.7.1.11). Catalysed by ATP-dependent phosphofructokinase / diphosphate-dependent phosphofructokinase: pfp (MFFC18_32190), pfkA (MFFC18_31120).
4. D-Fructose 1,6-bisphosphate <=> Glycerone phosphate + D-Glyceraldehyde 3-phosphate (R01068, EC 4.1.2.13). Catalysed by fructose-bisphosphate aldolase, class II: fbaA (MFFC18_46680).
5. Glycerone phosphate <=> D-Glyceraldehyde 3-phosphate. D-Glyceraldehyde 3-phosphate <=> Glycerone phosphate (R01015, EC 5.3.1.1). Catalysed by triosephosphate isomerase (TIM): MFFC18_43770.
6. D-Glyceraldehyde 3-phosphate <=> 3-Phospho-D-glyceroyl phosphate. D-Glyceraldehyde 3-phosphate + Orthophosphate + NAD+ <=> 3-Phospho-D-glyceroyl phosphate + NADH + H+ (R01061, EC 1.2.1.12). Catalysed by glyceraldehyde 3-phosphate dehydrogenase (phosphorylating): gapA (MFFC18_29730).
7. 3-Phospho-D-glyceroyl phosphate <=> 3-Phospho-D-glycerate. ATP + 3-Phospho-D-glycerate <=> ADP + 3-Phospho-D-glyceroyl phosphate (R01512, EC 2.7.2.3). Catalysed by phosphoglycerate kinase: pgk (MFFC18_05660).
8. 3-Phospho-D-glycerate <=> 2-Phospho-D-glycerate. 2-Phospho-D-glycerate <=> 3-Phospho-D-glycerate (R01518, EC 5.4.2.12). Catalysed by 2,3-bisphosphoglycerate-independent phosphoglycerate mutase: gpmI (MFFC18_50070); 2,3-bisphosphoglycerate-independent phosphoglycerate mutase: MFFC18_36530.
9. 2-Phospho-D-glycerate <=> Phosphoenolpyruvate. 2-Phospho-D-glycerate <=> Phosphoenolpyruvate + H2O (R00658, EC 4.2.1.11). Catalysed by enolase 1/2/3: eno (MFFC18_27570).
10. Phosphoenolpyruvate => Pyruvate. ATP + Pyruvate <=> ADP + Phosphoenolpyruvate (R00200, EC 2.7.1.40). Catalysed by pyruvate kinase: pyk (MFFC18_46780).

Reaction sequence 2:
1. Pyruvate + Thiamin diphosphate => 2-(alpha-Hydroxyethyl)thiamine diphosphate. Pyruvate + Thiamin diphosphate <=> 2-(alpha-Hydroxyethyl)thiamine diphosphate + CO2 (R00014, EC 1.2.4.1). Catalysed by pyruvate dehydrogenase E1 component: aceE (MFFC18_29490).
2. 2-(alpha-Hydroxyethyl)thiamine diphosphate + Enzyme N6-(lipoyl)lysine <=> [Dihydrolipoyllysine-residue acetyltransferase] S-acetyldihydrolipoyllysine + Thiamin diphosphate (R03270, EC 1.2.4.1). Catalysed by pyruvate dehydrogenase E1 component: aceE.
3. [Dihydrolipoyllysine-residue acetyltransferase] S-acetyldihydrolipoyllysine <=> Acetyl-CoA + Enzyme N6-(dihydrolipoyl)lysine. Acetyl-CoA + Enzyme N6-(dihydrolipoyl)lysine <=> CoA + [Dihydrolipoyllysine-residue acetyltransferase] S-acetyldihydrolipoyllysine (R02569, EC 2.3.1.12). Catalysed by pyruvate dehydrogenase E2 component (dihydrolipoyllysine-residue acetyltransferase): pdhC_2 (MFFC18_29500).
* Alternative to steps 1-3: Pyruvate => Acetyl-CoA. Pyruvate + CoA + NAD+ <=> Acetyl-CoA + CO2 + NADH + H+ (R00209, EC 1.2.1.104). Catalysed by pyruvate dehydrogenase E1 component: aceE; dihydrolipoyl dehydrogenase: lpdA (MFFC18_10780), lpd (MFFC18_16400); pyruvate dehydrogenase E2 component (dihydrolipoyllysine-residue acetyltransferase): pdhC_2. Alternatively: 2 Reduced ferredoxin + Acetyl-CoA + CO2 + 2 H+ <=> 2 Oxidized ferredoxin + Pyruvate + CoA (R01196, EC 1.2.7.11). Catalysed by 2-oxoglutarate/2-oxoacid ferredoxin oxidoreductase subunit alpha: korA (MFFC18_36060); 2-oxoglutarate/2-oxoacid ferredoxin oxidoreductase subunit beta: korB (MFFC18_36070).
4. Enzyme N6-(dihydrolipoyl)lysine <=> Enzyme N6-(lipoyl)lysine. Enzyme N6-(dihydrolipoyl)lysine + NAD+ <=> Enzyme N6-(lipoyl)lysine + NADH + H+ (R07618, EC 1.8.1.4). Catalysed by dihydrolipoyl dehydrogenase: lpdA, lpd.

Further reactions:
* Oxaloacetate => Phosphoenolpyruvate. ATP + Oxaloacetate <=> ADP + Phosphoenolpyruvate + CO2 (R00341, EC 4.1.1.49). Catalysed by phosphoenolpyruvate carboxykinase (ATP): pckA (MFFC18_12020).
* alpha-D-Glucose <=> beta-D-Glucose (R01602, EC 5.1.3.3). Catalysed by aldose 1-epimerase: mro_2 (MFFC18_32000), mro_1 (MFFC18_28780).
* beta-D-Glucose => beta-D-Glucose 6-phosphate. ATP + beta-D-Glucose <=> ADP + beta-D-Glucose 6-phosphate (R01600, EC 2.7.1.2). Catalysed by glucokinase: glcK_1, glcK_2.
* alpha-D-Glucose 6-phosphate <=> beta-D-Glucose 6-phosphate (R02739, EC 5.3.1.9). Catalysed by glucose-6-phosphate isomerase: pgi.
* alpha-D-Glucose 6-phosphate <=> beta-D-Fructose 6-phosphate (R02740, EC 5.3.1.9). Catalysed by glucose-6-phosphate isomerase: pgi.
* D-Fructose 6-phosphate <=> D-Fructose 1,6-bisphosphate. Diphosphate + D-Fructose 6-phosphate <=> Orthophosphate + D-Fructose 1,6-bisphosphate (R00764, EC 2.7.1.90). Catalysed by ATP-dependent phosphofructokinase / diphosphate-dependent phosphofructokinase: pfp, pfkA.
* Pyruvate <=> Phosphoenolpyruvate. ATP + Pyruvate + Orthophosphate <=> AMP + Phosphoenolpyruvate + Diphosphate (R00206, EC 2.7.9.1). Catalysed by pyruvate, orthophosphate dikinase: ppdK (MFFC18_06910).
* Acetate => Acetyl-CoA. ATP + Acetate + CoA <=> AMP + Diphosphate + Acetyl-CoA (R00235, EC 6.2.1.1). Catalysed by acetyl-CoA synthetase: acsA (MFFC18_16030), acs_2 (MFFC18_30940).
* Acetaldehyde <=> Acetate. Acetaldehyde + NAD+ + H2O <=> Acetate + NADH + H+ (R00710, EC 1.2.1.3). Catalysed by aldehyde dehydrogenase (NAD+): aldA (MFFC18_28880).
* Ethanol <=> Acetaldehyde. Ethanol + NADP+ <=> Acetaldehyde + NADPH + H+ (R00746, EC 1.1.1.2). Catalysed by alcohol dehydrogenase (NADP+): dkgA_1 (MFFC18_27540); alcohol/geraniol dehydrogenase (NADP+): ahr (MFFC18_48760).
* Ethanol <=> Acetaldehyde. Ethanol + NAD+ <=> Acetaldehyde + NADH + H+ (R00754, EC 1.1.1.1). Catalysed by alcohol dehydrogenase, propanol-preferring: MFFC18_15010.
* D-Glucose 1-phosphate => alpha-D-Glucose. D-Glucose 1-phosphate + H2O <=> alpha-D-Glucose + Orthophosphate (R00947, EC 3.1.3.10). Catalysed by glucose-1-phosphatase: yihX (MFFC18_22700).
* D-Glucose 1-phosphate <=> alpha-D-Glucose 6-phosphate (R00959, EC 5.4.2.2). Catalysed by phosphoglucomutase: pgcA (MFFC18_31170).

This pathway is Glycolysis / Gluconeogenesis - Mariniblastus fucicola.
KEGG pathway mff00010
Class: Metabolism > Carbohydrate metabolism

Modules complete in this genome:
* Glycolysis, core module involving three-carbon compounds (M00002)
* Glycolysis (Embden-Meyerhof pathway), glucose => pyruvate (M00001)
* Pyruvate oxidation, pyruvate => acetyl-CoA (M00307)
